Pyridoxal 5'-phosphate biosynthesis in Microbacterium telephonicum

Class: Cofactor biosynthesis. Proteins placed by automatic annotation (unreviewed entries).

Member: pyridoxal 5'-phosphate synthase (glutamine hydrolyzing) (EC 4.3.3.6). Genes: pdxS (C7474_1297, A0A498C0L5)
  aldehydo-D-ribose 5-phosphate + D-glyceraldehyde 3-phosphate + L-glutamine = pyridoxal 5'-phosphate + L-glutamate + phosphate + 3 H2O + H(+) [RHEA:31507]
Member: pyridoxal 5'-phosphate synthase (glutamine hydrolyzing) (EC 4.3.3.6); glutaminase (EC 3.5.1.2). Genes: pdxT (C7474_1298, A0A498C1L4)
  aldehydo-D-ribose 5-phosphate + D-glyceraldehyde 3-phosphate + L-glutamine = pyridoxal 5'-phosphate + L-glutamate + phosphate + 3 H2O + H(+) [RHEA:31507]
  L-glutamine + H2O = L-glutamate + NH4(+) [RHEA:15889]
